Pyruvate oxidation in Thermoplasmatales archaeon BRNA1

Genome GCA_000350305.1 (Thermoplasmatota); 4 of 10 orthologous groups present.

- PorA, Pyruvate:ferredoxin oxidoreductase or related 2-oxoacid:ferredoxin oxidoreductase, alpha subunit (COG0674; EC 1.2.7.1): TALC_00345 (AGI47354.1, 353 aa), TALC_01166 (AGI48154.1, 391 aa)
  2 oxidized [2Fe-2S]-[ferredoxin] + pyruvate + CoA = 2 reduced [2Fe-2S]-[ferredoxin] + acetyl-CoA + CO2 + H(+)
- PorB, Pyruvate:ferredoxin oxidoreductase or related 2-oxoacid:ferredoxin oxidoreductase, beta subunit (COG1013; EC 1.2.7.1): TALC_00344 (AGI47353.1, 250 aa), TALC_01165 (AGI48153.1, 317 aa)
  2 oxidized [2Fe-2S]-[ferredoxin] + pyruvate + CoA = 2 reduced [2Fe-2S]-[ferredoxin] + acetyl-CoA + CO2 + H(+)
- PorG, Pyruvate:ferredoxin oxidoreductase or related 2-oxoacid:ferredoxin oxidoreductase, gamma subunit (COG1014; EC 1.2.7.1): TALC_00343 (AGI47352.1, 177 aa), TALC_00961 (AGI47954.1, 198 aa), TALC_01168 (AGI48156.1, 185 aa)
  2 oxidized [2Fe-2S]-[ferredoxin] + pyruvate + CoA = 2 reduced [2Fe-2S]-[ferredoxin] + acetyl-CoA + CO2 + H(+)
- PorD, Pyruvate:ferredoxin oxidoreductase or related 2-oxoacid:ferredoxin oxidoreductase, delta subunit (COG1144; EC 1.2.7.1): TALC_01167 (AGI48155.1, 94 aa)
  2 oxidized [2Fe-2S]-[ferredoxin] + pyruvate + CoA = 2 reduced [2Fe-2S]-[ferredoxin] + acetyl-CoA + CO2 + H(+)
Not found in this genome: AcoB (COG0022), AceF (COG0508), AcoA (COG1071), PflD (COG1882), AceE (COG2609), PDC1 (COG3961)
